Fructose and mannose metabolism - Anaerobutyricum hallii
KEGG pathway ehl00051
Organism: Anaerobutyricum hallii (Prokaryotes > Bacteria > Clostridia > Anaerobutyricum)
Genes are placed on KEGG's reference pathway by orthology. The organism may not use every step.
Class: Metabolism > Carbohydrate metabolism

[Reactions]
  D-Fructose 6-phosphate <=> D-Mannose 6-phosphate. D-Mannose 6-phosphate <=> D-Fructose 6-phosphate (R00772, EC 5.3.1.8). Catalysed by mannose-6-phosphate isomerase: EHLA_0988.
  D-Fructose => D-Fructose 6-phosphate. ATP + D-Fructose <=> ADP + D-Fructose 6-phosphate (R00760, EC 2.7.1.4). Catalysed by fructokinase: EHLA_2442.
  D-Fructose 6-phosphate => D-Fructose 1,6-bisphosphate. ATP + D-Fructose 6-phosphate <=> ADP + D-Fructose 1,6-bisphosphate (R00756, EC 2.7.1.11). Catalysed by 6-phosphofructokinase 1: EHLA_0314; ATP-dependent phosphofructokinase / diphosphate-dependent phosphofructokinase: EHLA_0586, EHLA_3223.
  D-Fructose 1,6-bisphosphate => D-Fructose 6-phosphate. D-Fructose 1,6-bisphosphate + H2O <=> D-Fructose 6-phosphate + Orthophosphate (R00762, EC 3.1.3.11). Catalysed by fructose-1,6-bisphosphatase III: EHLA_2301.
  D-Fructose 6-phosphate <=> D-Fructose 1,6-bisphosphate. Diphosphate + D-Fructose 6-phosphate <=> Orthophosphate + D-Fructose 1,6-bisphosphate (R00764, EC 2.7.1.90). Catalysed by ATP-dependent phosphofructokinase / diphosphate-dependent phosphofructokinase: EHLA_0586, EHLA_3223.
  D-Fructose 1,6-bisphosphate <=> D-Glyceraldehyde 3-phosphate. D-Fructose 1,6-bisphosphate <=> Glycerone phosphate + D-Glyceraldehyde 3-phosphate (R01068, EC 4.1.2.13). Catalysed by fructose-bisphosphate aldolase, class II: EHLA_0347.
  D-Glyceraldehyde 3-phosphate <=> Glycerone phosphate (R01015, EC 5.3.1.1). Catalysed by triosephosphate isomerase (TIM): EHLA_0911.
  D-Fructose 1-phosphate <=> Glycerone phosphate + D-Glyceraldehyde (R02568, EC 4.1.2.13). Catalysed by fructose-bisphosphate aldolase, class II: EHLA_0347.
  D-Fructose 1-phosphate => D-Fructose 1,6-bisphosphate. ATP + D-Fructose 1-phosphate <=> ADP + D-Fructose 1,6-bisphosphate (R13203, EC 2.7.1.56). Catalysed by 1-phosphofructokinase: EHLA_0330.
  D-Fructose => D-Fructose 1-phosphate. Protein N(pi)-phospho-L-histidine + D-Fructose <=> Protein histidine + D-Fructose 1-phosphate (R03232, EC 2.7.1.202). Catalysed by fructose PTS system EIIBC or EIIC component: EHLA_0331, EHLA_0982.
  D-Mannose => D-Mannose 6-phosphate. Protein N(pi)-phospho-L-histidine + D-Mannose <=> Protein histidine + D-Mannose 6-phosphate (R02630, EC 2.7.1.191). Catalysed by mannose PTS system EIIAB component: EHLA_0984; mannose PTS system EIIC component: EHLA_0985; mannose PTS system EIID component: EHLA_0986.
  D-Sorbitol <=> D-Fructose. D-Sorbitol + NAD+ <=> D-Fructose + NADH + H+ (R00875, EC 1.1.1.14). Catalysed by L-iditol 2-dehydrogenase: EHLA_1394.
  D-Sorbitol => Sorbitol 6-phosphate. Protein N(pi)-phospho-L-histidine + D-Sorbitol <=> Protein histidine + Sorbitol 6-phosphate (R05820, EC 2.7.1.198). Catalysed by glucitol/sorbitol PTS system EIIA component: EHLA_1879; glucitol/sorbitol PTS system EIIB component: EHLA_1880; glucitol/sorbitol PTS system EIIC component: EHLA_1881.
  Sorbitol 6-phosphate <=> D-Fructose 6-phosphate. Sorbitol 6-phosphate + NAD+ <=> D-Fructose 6-phosphate + NADH + H+ (R07133, EC 1.1.1.140). Catalysed by sorbitol-6-phosphate 2-dehydrogenase: EHLA_1883.
  D-Allose 6-phosphate <=> D-Allulose 6-phosphate (R09030, EC 5.3.1.6). Catalysed by ribose 5-phosphate isomerase B: EHLA_0118, EHLA_0120.
